Cell wall organisation > sporopollenin > biosynthesis > long-chain fatty acid hydroxylase (CYP704B)
Solanum lycopersicum, MapMan bin assignment (MapMan store resource 539)

Identifier: 21.8.1.8
Parent bin: Cell wall organisation > sporopollenin > biosynthesis

Genes assigned to this bin (1):
- LOC101247053 (cytochrome P450 704B1)
